Organism: Klebsormidium nitens. Proteins placed by automatic annotation (unreviewed entries).

Sub-pathway: acetyl-CoA from acetate
Step 1 of 2: acetate kinase (EC 2.7.2.1). Genes: KFL_005720010 (A0A1Y1IL62)
  acetate + ATP = acetyl phosphate + ADP [RHEA:11352]

Pathway: acetyl-CoA biosynthesis (metabolic intermediate biosynthesis) in Klebsormidium nitens.
